Gemmobacter-aquarius (paromita98/RECONSTRUCTION-OF-GENOME-SCALE-METABOLIC-MODEL): bisabolene biosynthesis (engineered)
Organism: Paragemmobacter aquarius
4 reactions and 1 gene.

- Isopentenyldiphosphate ⇌ DMAPP in the cytosol. Isopentenyl-diphosphate delta3-delta2-isomerase (EC 5.3.3.2), encoded by NZ_CP028918_1_1126730_1127239.
- Isopentenyldiphosphate + DMAPP ⇌ PPi + H+ + Geranyldiphosphate in the cytosol. Dimethylallyl-diphosphate:isopentenyl-diphosphate (EC 2.5.1.1), no gene assigned.
- Isopentenyldiphosphate + Geranyldiphosphate → PPi + H+ + Farnesyldiphosphate in the cytosol. Geranyl-diphosphate:isopentenyl-diphosphate geranyltrans-transferase (EC 2.5.1.10), no gene assigned.
- Isopentenyl phosphate ⇌ DMAP in the cytosol. Isopentenyl phosphate isomerase (EC 5.3.3.2), encoded by NZ_CP028918_1_1126730_1127239.